Peptidyl-diphthamide biosynthesis in Leishmania orientalis

Class: Protein modification. Proteins placed by automatic annotation (unreviewed entries).

Member: 2-(3-amino-3-carboxypropyl)histidine synthase (EC 2.5.1.108). Genes: LSCM4_03624 (A0A836KK49)
  L-histidyl-[translation elongation factor 2] + S-adenosyl-L-methionine = 2-[(3S)-amino-3-carboxypropyl]-L-histidyl-[translation elongation factor 2] + S-methyl-5'-thioadenosine + H(+) [RHEA:36783]
Member: diphthine methyl ester synthase (EC 2.1.1.314). Genes: LSCM4_03253 (A0A836H673)
  2-[(3S)-amino-3-carboxypropyl]-L-histidyl-[translation elongation factor 2] + 4 S-adenosyl-L-methionine = diphthine methyl ester-[translation elongation factor 2] + 4 S-adenosyl-L-homocysteine + 3 H(+) [RHEA:42652]
Other members. Genes: LSCM4_02568 (A0A836GP50)
